L-arabinose degradation via L-ribulose in Paenibacillus graminis

Class: Carbohydrate degradation. Proteins placed by automatic annotation (unreviewed entries).

Sub-pathway: D-xylulose 5-phosphate from L-arabinose (bacterial route)
Step 1 of 3: L-arabinose isomerase (EC 5.3.1.4). Genes: araA (PGRAT_23795, A0A089M949), araA (PGRAT_32000, A0A089MEG5)
  beta-L-arabinopyranose = L-ribulose [RHEA:14821]
